Biotin biosynthesis in Psychrosphaera aestuarii PSC101

Genome GCF_017948405.1 (Gammaproteobacteria); 6 of 8 orthologous groups present.

- UbiE, Ubiquinone/menaquinone biosynthesis C-methylase UbiE/MenG (COG2226): J9318_RS01730 (WP_210560791.1, 253 aa), J9318_RS02840 (WP_210561038.1, 249 aa), J9318_RS03190 (WP_210561103.1, 592 aa), J9318_RS08770 (WP_210559566.1, 275 aa), J9318_RS09035 (WP_210559615.1, 253 aa), J9318_RS11405 (WP_210560042.1, 273 aa)
- BioF, 7-keto-8-aminopelargonate synthetase (COG0156; EC 2.3.1.47): J9318_RS01305 (WP_210560718.1, 397 aa), J9318_RS08775 (WP_210559567.1, 414 aa)
  6-carboxyhexanoyl-[ACP] + L-alanine + H(+) = (8S)-8-amino-7-oxononanoate + holo-[ACP] + CO2
- BioA, Adenosylmethionine-8-amino-7-oxononanoate aminotransferase (COG0161; EC 2.6.1.62): J9318_RS08785 (WP_210559569.1, 432 aa)
  (8S)-8-amino-7-oxononanoate + S-adenosyl-L-methionine = S-adenosyl-4-methylsulfanyl-2-oxobutanoate + (7R,8S)-7,8-diammoniononanoate
- BioD, Dethiobiotin synthetase (COG0132; EC 6.3.3.3): J9318_RS08765 (WP_210559565.1, 232 aa)
  (7R,8S)-7,8-diammoniononanoate + CO2 + ATP = (4R,5S)-dethiobiotin + ADP + phosphate + 3 H(+)
- BioB, Biotin synthase (COG0502; EC 2.8.1.6): J9318_RS08780 (WP_210559568.1, 348 aa)
  (4R,5S)-dethiobiotin + (sulfur carrier)-SH + 2 reduced [2Fe-2S]-[ferredoxin] + 2 S-adenosyl-L-methionine = (sulfur carrier)-H + biotin + 2 5'-deoxyadenosine + 2 L-methionine + 2 oxidized [2Fe-2S]-[ferredoxin]
- BirA2, Biotin-protein ligase (COG0340; EC 6.3.4.15): J9318_RS00440 (WP_210560567.1, 326 aa)
  biotin + L-lysyl-[protein] + ATP = N(6)-biotinyl-L-lysyl-[protein] + AMP + diphosphate + H(+)
Not found in this genome: CypX (COG2124), BioW (COG1424)
